One subsystem of EMBL GEMs Bacillus kribbensis DSM 17871, a genome-scale metabolic model of Bacillus kribbensis DSM 17871: 3 reactions and 4 genes.
The model file names no subsystems; reactions are grouped by the subsystem or pathway that their identifiers have in BiGG, VMH, KEGG or MetaCyc, so a group may be only a fragment of its pathway.

reaction | equation | compartment | EC | gene rule | PMID
Glutamine synthetase | ATP + L-Glutamate + Ammonium -> ADP + L-Glutamine + H+ + Phosphate | cytosol | 6.3.1.2 | WP_026692384.1 | -
Glutaminase | L-Glutamine + H2O -> L-Glutamate + Ammonium | cytosol | 6.3.5.5 | WP_035323660.1 | -
Glutamate dehydrogenase  NAD | L-Glutamate + H2O + NAD+ -> 2-Oxoglutarate + H+ + NADH + Ammonium | cytosol | 1.4.1.4 | WP_026694796.1 or WP_035322750.1 | -

Genes: WP_026692384.1, WP_026694796.1, WP_035322750.1, WP_035323660.1

Subsystem: Glutamate metabolism